Organism: Microbulbifer rhizosphaerae. Proteins placed by automatic annotation (unreviewed entries).

Sub-pathway: glycine from L-serine
Step 1 of 1: glycine hydroxymethyltransferase (EC 2.1.2.1). Genes: glyA (FHS09_000649, A0A7W4WA68), glyA (FHS09_002846, A0A7W4WE51)
  (6R)-5,10-methylene-5,6,7,8-tetrahydrofolate + glycine + H2O = (6S)-5,6,7,8-tetrahydrofolate + L-serine [RHEA:15481]

Pathway: glycine biosynthesis (amino-acid biosynthesis) in Microbulbifer rhizosphaerae.
